Organism: Anseranas semipalmata. Proteins placed by automatic annotation (unreviewed entries).

Sub-pathway: UDP-alpha-D-glucuronate from UDP-alpha-D-glucose
Step 1 of 1: UDP-glucose 6-dehydrogenase (EC 1.1.1.22). Genes: Ugdh (ANSSEM_R04994, A0A7K9V769)
  UDP-alpha-D-glucose + 2 NAD(+) + H2O = UDP-alpha-D-glucuronate + 2 NADH + 3 H(+) [RHEA:23596]

Pathway: UDP-alpha-D-glucuronate biosynthesis (nucleotide-sugar biosynthesis) in Anseranas semipalmata.
